Muscular Gq Protien Cascade (SMP0126982, PW128599)

Organism: Rattus norvegicus
Category: Metabolite Pathway / Physiological
Propagated by homology from PW128597

Summary
G proteins, also known as guanine nucleotide-binding proteins, are a family of proteins that act as molecular switches inside cells, and are involved in transmitting signals from a variety of stimuli outside a cell to its interior. Their activity is regulated by factors that control their ability to bind to and hydrolyze guanosine triphosphate (GTP) to guanosine diphosphate (GDP). When they are bound to GTP, they are 'on', and, when they are bound to GDP, they are 'off'. G proteins belong to the larger group of enzymes called GTPases. Heterotrimeric G proteins located within the cell are activated by G protein-coupled receptors (GPCRs) that span the cell membrane. Signaling molecules bind to a domain of the GPCR located outside the cell, and an intracellular GPCR domain then in turn activates a particular G protein. Some active-state GPCRs have also been shown to be "pre-coupled" with G proteins, whereas in other cases a collision coupling mechanism is thought to occur. The G protein triggers a cascade of further signaling events that finally results in a change in cell function. G protein-coupled receptors and G proteins working together transmit signals from many hormones, neurotransmitters, and other signaling factors. G proteins regulate metabolic enzymes, ion channels, transporter proteins, and other parts of the cell machinery, controlling transcription, motility, contractility, and secretion, which in turn regulate diverse systemic functions such as embryonic development, learning and memory, and homeostasis. Receptor-activated G proteins are bound to the inner surface of the cell membrane. They consist of the Gα and the tightly associated Gβγ subunits. There are four main families of Gα subunits: Gαs (G stimulatory), Gαi (G inhibitory), Gαq/11, and Gα12/13. They behave differently in the recognition of the effector molecule, but share a similar mechanism of activation. When a ligand activates the G protein-coupled receptor, it induces a conformational change in the receptor that allows the receptor to function as a guanine nucleotide exchange factor (GEF) that exchanges GDP for GTP. The GTP (or GDP) is bound to the Gα subunit in the traditional view of heterotrimeric GPCR activation. This exchange triggers the dissociation of the Gα subunit (which is bound to GTP) from the Gβγ dimer and the receptor as a whole. Both Gα-GTP and Gβγ can then activate different signaling cascades (or second messenger pathways) and effector proteins, while the receptor is able to activate the next G protein. Gq protein alpha subunit is a family of heterotrimeric G protein alpha subunits. This family is also commonly called the Gq/11 (Gq/G11) family or Gq/11/14/15 family to include closely related family members. G alpha subunits may be referred to as Gq alpha, Gαq, or Gqα. Gq proteins couple to G protein-coupled receptors to activate beta-type phospholipase C (PLC-β) enzymes. PLC-β in turn hydrolyzes phosphatidylinositol 4,5-bisphosphate (PIP2) to diacyl glycerol (DAG) and inositol trisphosphate (IP3). IP3 acts as a second messenger to release stored calcium into the cytoplasm, while DAG acts as a second messenger that activates protein kinase C (PKC). The general function of Gq is to activate intracellular signaling pathways in response to activation of cell surface G protein-coupled receptors (GPCRs). GPCRs function as part of a three-component system of receptor-transducer-effector. Gq/11/14/15 proteins all activate beta-type phospholipase C (PLC-β) to signal through calcium and PKC signaling pathways. PLC-β then cleaves a specific plasma membrane phospholipid, phosphatidylinositol 4,5-bisphosphate (PIP2) into diacyl glycerol (DAG) and inositol 1,4,5-trisphosphate (IP3). DAG remains bound to the membrane, and IP3 is released as a soluble molecule into the cytoplasm. IP3 diffuses to bind to IP3 receptors, a specialized calcium channel in the endoplasmic reticulum (ER). These channels are specific to calcium and only allow the passage of calcium from the ER into the cytoplasm. Since cells actively sequester calcium in the ER to keep cytoplasmic levels low, this release causes the cytosolic concentration of calcium to increase, causing a cascade of intracellular changes and activity through calcium binding proteins and calcium-sensitive processes. DAG works together with released calcium to activate specific isoforms of PKC, which are activated to phosphorylate other molecules, leading to further altered cellular activity.

Proteins
Inositol 1,4,5-trisphosphate receptor type 1 (Itpr1, Q62869); Calmodulin

Genes in the diagram
Prkca, Plcb1, Calm3

Compounds and other labels in the diagram
Calcium; diacylglycerol; G protein-coupled receptor; Guanosine diphosphate; Guanosine triphosphate; Inositol 1,4,5-trisphosphate; Phosphatidylinositol 4,5-bisphosphate; Protein; Skeletal muscle; Troponin

References
PMID 10819326, PMID 25646377, PMID 9131251, PMID 21873996, PMID 35626696, PMID 12040175, PMID 3113327, PMID 7579038, PMID 2885164, PMID 2527998